A KEGG organism pathway
Organism: Kitasatospora camelliae (Prokaryotes > Bacteria > Actinomycetota > Kitasatospora)
Projected from a reference pathway through KEGG orthologs, so not all of it need apply to this organism.
Only part of this genome's gene assignments is listed here.

## Reaction sequence 1
Step 1: beta-D-Glucose 6-phosphate => D-Glucono-1,5-lactone 6-phosphate. beta-D-Glucose 6-phosphate + NADP+ <=> D-Glucono-1,5-lactone 6-phosphate + NADPH + H+ (R02736, EC 1.1.1.363, 1.1.1.49). Catalysed by glucose-6-phosphate 1-dehydrogenase: zwf (ABWK59_32350). Alternatively: beta-D-Glucose 6-phosphate + NAD+ <=> D-Glucono-1,5-lactone 6-phosphate + NADH + H+ (R10907, EC 1.1.1.363). Catalysed by glucose-6-phosphate 1-dehydrogenase: zwf.
Step 2: D-Glucono-1,5-lactone 6-phosphate => 6-Phospho-D-gluconate. D-Glucono-1,5-lactone 6-phosphate + H2O <=> 6-Phospho-D-gluconate (R02035, EC 3.1.1.31). Catalysed by 6-phosphogluconolactonase: pgl (ABWK59_24250).
Step 3: 6-Phospho-D-gluconate => D-Ribulose 5-phosphate. 6-Phospho-D-gluconate + NADP+ <=> D-Ribulose 5-phosphate + CO2 + NADPH + H+ (R01528, EC 1.1.1.44). Catalysed by 6-phosphogluconate dehydrogenase: gnd (ABWK59_17840). Alternatively: 6-Phospho-D-gluconate + NAD+ <=> D-Ribulose 5-phosphate + CO2 + NADH + H+ (R10221, EC 1.1.1.343). Catalysed by 6-phosphogluconate dehydrogenase: gnd.

## Reaction sequence 2 (genes listed for only part of it)
Step 1: beta-D-Glucose 6-phosphate => D-Glucono-1,5-lactone 6-phosphate. Reaction R02736 (zwf), as in step 1 of reaction sequence 1. Alternatively: Reaction R10907 (zwf), as in step 1 of reaction sequence 1.
Step 2: D-Glucono-1,5-lactone 6-phosphate => 6-Phospho-D-gluconate. Reaction R02035 (pgl), as in step 2 of reaction sequence 1.
Step 3: 6-Phospho-D-gluconate => D-Ribulose 5-phosphate. Reaction R01528 (gnd), as in step 3 of reaction sequence 1. Alternatively: Reaction R10221 (gnd), as in step 3 of reaction sequence 1.
Step 4: D-Ribulose 5-phosphate <=> D-Xylulose 5-phosphate (R01529, EC 5.1.3.1). Catalysed by ribulose-phosphate 3-epimerase: rpe (ABWK59_28945).
Step 5: From the product of step 3: D-Ribulose 5-phosphate <=> D-Ribose 5-phosphate. Reaction R01056.
Step 6: D-Ribose 5-phosphate + D-Xylulose 5-phosphate <=> Sedoheptulose 7-phosphate + D-Glyceraldehyde 3-phosphate. Reaction R01641.
Step 7: Sedoheptulose 7-phosphate + D-Glyceraldehyde 3-phosphate <=> D-Erythrose 4-phosphate + D-Fructose 6-phosphate (R08575, EC 2.2.1.2). Catalysed by transaldolase: tal (ABWK59_24265).
Step 8: D-Erythrose 4-phosphate + D-Xylulose 5-phosphate <=> D-Fructose 6-phosphate + D-Glyceraldehyde 3-phosphate. Reaction R01067.
Step 9: D-Fructose 6-phosphate <=> alpha-D-Glucose 6-phosphate. alpha-D-Glucose 6-phosphate <=> D-Fructose 6-phosphate (R13199, EC 5.3.1.9). Catalysed by glucose-6-phosphate isomerase: pgi (ABWK59_12785).
Step 10: alpha-D-Glucose 6-phosphate <=> beta-D-Glucose 6-phosphate (R02739, EC 5.3.1.9). Catalysed by glucose-6-phosphate isomerase: pgi.

## Reaction sequence 3 (genes listed for only part of it)
Step 1: D-Ribulose 5-phosphate + Formaldehyde <=> D-arabino-Hex-3-ulose 6-phosphate. Reaction R05338.
Step 2: D-arabino-Hex-3-ulose 6-phosphate <=> D-Fructose 6-phosphate. Reaction R05339.
Step 3: D-Fructose 6-phosphate => D-Fructose 1,6-bisphosphate. ATP + D-Fructose 6-phosphate <=> ADP + D-Fructose 1,6-bisphosphate (R00756, EC 2.7.1.11). Catalysed by ATP-dependent phosphofructokinase / diphosphate-dependent phosphofructokinase: ABWK59_22735.
Step 4: D-Fructose 1,6-bisphosphate <=> D-Glyceraldehyde 3-phosphate. D-Fructose 1,6-bisphosphate <=> Glycerone phosphate + D-Glyceraldehyde 3-phosphate (R01068, EC 4.1.2.13). Catalysed by fructose-bisphosphate aldolase, class II: ABWK59_19375.

## Further reactions
- D-Fructose 6-phosphate <=> D-Fructose 1,6-bisphosphate. Diphosphate + D-Fructose 6-phosphate <=> Orthophosphate + D-Fructose 1,6-bisphosphate (R00764, EC 2.7.1.90). Catalysed by ATP-dependent phosphofructokinase / diphosphate-dependent phosphofructokinase: ABWK59_22735.
- D-Fructose 1,6-bisphosphate => D-Fructose 6-phosphate. D-Fructose 1,6-bisphosphate + H2O <=> D-Fructose 6-phosphate + Orthophosphate (R00762, EC 3.1.3.11). Catalysed by fructose-1,6-bisphosphatase II: glpX (ABWK59_20905).
- alpha-D-Glucose 6-phosphate <=> beta-D-Fructose 6-phosphate (R02740, EC 5.3.1.9). Catalysed by glucose-6-phosphate isomerase: pgi.
- alpha-D-Ribose 1-phosphate <=> D-Ribose 5-phosphate (R01057, EC 5.4.2.2). Catalysed by phosphoglucomutase: pgm (ABWK59_29010).
- 2-Deoxy-D-ribose 5-phosphate <=> D-Glyceraldehyde 3-phosphate. 2-Deoxy-D-ribose 5-phosphate <=> D-Glyceraldehyde 3-phosphate + Acetaldehyde (R01066, EC 4.1.2.4). Catalysed by deoxyribose-phosphate aldolase: deoC (ABWK59_14045).

The pathway described above: Pentose phosphate pathway - Kitasatospora camelliae
KEGG pathway kcm00030
Class: Metabolism > Carbohydrate metabolism

## Modules complete in this genome
- Pentose phosphate pathway, oxidative phase, glucose-6P => ribulose-5P (M00006)
- Pentose phosphate pathway, non-oxidative phase, fructose-6P => ribose-5P (M00007)
